BAZ1A: predicted functional interactions
Reactome functional interaction network. Organism: Homo sapiens.

- BAZ1A has a predicted functional interaction (classifier score) with BAZ1B (0.96), BRD3 (0.93), BRPF1 (0.89), CDC5L (0.91), CHD3 (0.93), CHRAC1 (0.96), CIC (0.91), DUXA (0.91), EZH2 (0.91), HMGN5 (0.94), KDM5C (0.89), PBRM1 (0.92), RBBP4 (0.93), SMARCA1 (0.98), SMARCA5 (0.98), SMARCAD1 (0.89), ZBTB7A (0.91), ZNF263 (0.91), ZNF467 (0.91).